GDP-alpha-D-mannose biosynthesis in Microbacterium oleivorans

Class: Nucleotide-sugar biosynthesis. Proteins placed by automatic annotation (unreviewed entries).

Other members. Genes: BW34_02629 (A0A031FKT3)
